# RNA processing > organelle machinery > post-transcriptional gene expression regulation > plastidial RNA processing factor (PPR287)

Organism: Zea mays
Source: MapMan bin assignment (PLAZA 5.0)

Genes assigned to this bin (1):
- LOC103641124 (pentatricopeptide repeat-containing protein At3g59040)

Identifier: 16.11.5.6
Parent bin: RNA processing > organelle machinery > post-transcriptional gene expression regulation
